One subsystem of AGORA2 Photobacterium damselae subsp damselae CIP 102761, a genome-scale metabolic model of Photobacterium damselae subsp damselae CIP 102761, version 2.01: 18 reactions and 20 genes.
Reactions are grouped by the subsystem they have in other AGORA2 strains.

- Citrate <=> cis-Aconitate + H2O in the cytoplasm. aconitase (half-reaction A, Citrate hydro-lyase) (EC 4.2.1.3), encoded by VDA_RS00145 or (VDA_RS00145 and unknown gene). MetaNetX MNXR443.
- cis-Aconitate + H2O <=> Isocitrate in the cytoplasm. aconitase (half-reaction B, Isocitrate hydro-lyase) (EC 4.2.1.3), encoded by VDA_RS00145 or (VDA_RS00145 and unknown gene). MetaNetX MNXR30609.
- Isocitrate => glyoxylate + Succinate in the cytoplasm. Isocitrate lyase (EC 4.1.3.1), encoded by VDA_RS09740. MetaNetX MNXR31733.
- FAD + Succinate <=> FADH2 + Fumarate in the cytoplasm. succinate dehydrogenase (EC 1.3.5.2), encoded by VDA_RS08405 or VDA_RS08400 or ((VDA_RS08395 or VDA_RS11825) and unknown gene and (VDA_RS08390 or VDA_RS11830)) or VDA_RS11840 or VDA_RS11835. MetaNetX MNXR82874.
- Fumarate + Menaquinol 8 => Menaquinone 8 + Succinate in the cytoplasm. fumarate reductase (EC 1.3.99.1), encoded by VDA_RS11825 or VDA_RS08395 or (VDA_RS08400 and unknown gene and VDA_RS11840 and VDA_RS11835 and unknown gene and VDA_RS08405) or ((VDA_RS11830 or VDA_RS08390) and (VDA_RS11825 or VDA_RS08395)). MetaNetX MNXR26704.
- Ubiquinone-8 + Succinate => Fumarate + Ubiquinol-8 in the cytoplasm. succinate dehydrogenase (irreversible) (EC 1.3.5.2), encoded by VDA_RS11825 or VDA_RS08395 or (VDA_RS11840 and VDA_RS11835 and unknown gene and VDA_RS08405 and VDA_RS08400 and unknown gene) or ((VDA_RS11830 or VDA_RS08390) and (VDA_RS08395 or VDA_RS11825)). MetaNetX MNXR69008.
- 2-Demethylmenaquinol 8 + Fumarate => 2-Demethylmenaquinone 8 + Succinate in the cytoplasm. fumarate reductase (EC 1.3.99.1), encoded by VDA_RS11825 or VDA_RS08395 or (VDA_RS08400 and unknown gene and VDA_RS11840 and VDA_RS08405 and unknown gene and VDA_RS11835) or ((VDA_RS08395 or VDA_RS11825) and (VDA_RS08390 or VDA_RS11830)). MetaNetX MNXR69006.
- ATP + CoA + Succinate <=> ADP + phosphate + Succinyl-CoA in the cytoplasm. succinyl-CoA synthetase (ADP-forming) (EC 6.2.1.5), encoded by VDA_RS08375 and VDA_RS08370. MetaNetX MNXR4958.
- dihydrolipoamide + Succinyl-CoA => S-Succinyldihydrolipoamide + CoA in the cytoplasm. succinyl-CoA:enzyme N6-(dihydrolipoyl)lysine S-succinyltransferase, irreversible, encoded by VDA_RS08380.
- 3-Carboxy-1-hydroxypropyl-ThPP + lipoamide <=> S-Succinyldihydrolipoamide + Thiamine diphosphate in the cytoplasm. 3-Carboxy-1-hydroxypropyl-ThPP:lipoamide (EC 1.2.4.2), encoded by VDA_RS08385. MetaNetX MNXR79613.
- 2-Oxoglutarate + H+ + Thiamine diphosphate => 3-Carboxy-1-hydroxypropyl-ThPP + CO2 in the cytoplasm. 2-oxoglutarate dehydrogenase (EC 1.2.4.2), encoded by VDA_RS08385. MetaNetX MNXR70375.
- Fumarate + Ubiquinol-8 => Ubiquinone-8 + Succinate in the cytoplasm. fumarate reductase (EC 1.3.99.1), no gene assigned.
- Fumarate + H2O <=> L-malate in the cytoplasm. Fumarase (EC 4.2.1.2), encoded by VDA_RS04250 or VDA_RS18085. Rhea 12463; KEGG R01082; MetaNetX MNXR99705.
- L-malate + NAD+ <=> H+ + NADH + Oxaloacetate in the cytoplasm. Malate Dehydrogenase (EC 1.1.1.299, 1.1.1.37), encoded by VDA_RS11365. Rhea 21435; KEGG R00342; MetaNetX MNXR101439.
- Citrate + CoA + H+ <=> Acetyl-CoA + H2O + Oxaloacetate in the cytoplasm. Oxaloacetate synthase, reversible (EC 2.3.3.1, 2.3.3.3, 4.1.3.7), encoded by VDA_RS08410. MetaNetX MNXR1298.
- ATP + Oxaloacetate => ADP + CO2 + Phosphoenolpyruvate in the cytoplasm. phosphoenolpyruvate carboxykinase (EC 4.1.1.49), encoded by VDA_RS12355.
- L-malate + NAD+ => CO2 + NADH + Pyruvate in the cytoplasm. malic enzyme (NAD) (EC 1.1.1.38), encoded by VDA_RS05355. MetaNetX MNXR3470.
- FADH2 + Ubiquinone-8 <=> FAD + Ubiquinol-8 in the cytoplasm. succinate dehyrdogenase (EC 1.3.99.1), encoded by ((VDA_RS08390 or VDA_RS11830) and (VDA_RS08395 or VDA_RS11825)) or VDA_RS08405 or VDA_RS08400. MetaNetX MNXR84240.

Genes: VDA_RS08385, VDA_RS00145, VDA_RS11825, VDA_RS08395, VDA_RS08400, VDA_RS11840, VDA_RS11835, VDA_RS08405, VDA_RS11830, VDA_RS08390, VDA_RS04250, VDA_RS18085, VDA_RS09740, VDA_RS11365, VDA_RS05355, VDA_RS08410, VDA_RS12355, VDA_RS08375, VDA_RS08370, VDA_RS08380

Subsystem: Citric acid cycle